AGORA2 Streptococcus anginosus F0211: Tyrosine metabolism
Organism: Streptococcus anginosus F0211
6 reactions and 14 genes.

reaction | equation | compartment | EC | gene rule | PMID
34DHOXPEGOX: 3, 4-Dihydroxyphenylethyleneglycol:NAD+ Oxidoreductase | 3,4-Dihydroxymandelaldehyde + proton + Nicotinamide adenine dinucleotide - reduced ⇌ 3,4-Dihydroxyphenylethyleneglycol + Nicotinamide adenine dinucleotide | cytosol | 1.1.1.1 | HMPREF0813_RS07465 or HMPREF0813_RS05330 or HMPREF0813_RS04425 | -
PPND: prephenate dehydrogenase | Nicotinamide adenine dinucleotide + Prephenate → 3-(4-hydroxyphenyl)pyruvate + Carbon dioxide + Nicotinamide adenine dinucleotide - reduced | cytosol | 1.3.1.12 | 706437.3.1213_15.peg | -
34HPPORdc: 4-Hydroxyphenylpyruvate:oxygen oxidoreductase (decarboxylating) | 2 3-(4-hydroxyphenyl)pyruvate + O2 → 2 4-hydroxyphenylacetate + 2 Carbon dioxide | cytosol | - | WP_022525330.1 or HMPREF0813_RS04825 | -
TYRTA: Tyrosine Transaminase | 2-Oxoglutarate + L-tyrosine ⇌ 3-(4-hydroxyphenyl)pyruvate + L-glutamate | cytosol | 2.6.1.1, 2.6.1.5, 2.6.1.57, 2.6.1.9 | 706437.3.1100_18.peg or 706437.3.1553_21.peg | -
PPND2: PrephenateNADP+ oxidoreductase(decarboxylating) | Nicotinamide adenine dinucleotide phosphate + Prephenate → 3-(4-hydroxyphenyl)pyruvate + Carbon dioxide + Nicotinamide adenine dinucleotide phosphate - reduced | cytosol | 1.3.1.13 | WP_003029031.1 or HMPREF0813_RS06005 | -
PTPT: ATP:[protein]-L-tyrosine O-phosphotransferase (receptor-type) | ATP + proton + Protein tyrosine ⇌ Protein Tyrosine Phosphate + ADP | cytosol | - | HMPREF0813_RS03075 or WP_037582709.1 or HMPREF0813_RS05470 or WP_003029147.1 | -